Organism: Populus trichocarpa
Source: PlantRegMap
Method: promoter motif matches that lie in conserved elements or pass the FunTFBS conservation filter

Targets with a functional binding site (FunTFBS) (10):
Potri.001G285500, Potri.005G051900, Potri.006G204200, Potri.006G223900, Potri.009G009300, Potri.009G039200, Potri.009G079700, Potri.010G082000, Potri.016G120000, Potri.018G075200

Targets with a motif in a conserved element (97):
Potri.013G144500, Potri.T097700, Potri.005G241100, Potri.013G013100, Potri.018G063200, Potri.010G199100, Potri.T016300, Potri.003G028600, Potri.013G103200, Potri.009G059200, Potri.001G286700, Potri.016G003400, Potri.001G452200, Potri.010G025400, Potri.010G205800, Potri.012G138900, Potri.002G196300, Potri.008G075100, Potri.001G244800, Potri.T093600, Potri.008G002600, Potri.014G086500, Potri.008G219200, Potri.003G027900, Potri.008G130500,
Potri.001G119500, Potri.004G043500, Potri.003G089300, Potri.005G012200, Potri.004G051000, Potri.003G076000, Potri.001G323600, Potri.004G101200, Potri.001G108100, Potri.011G076300, Potri.014G098100, Potri.008G054600, Potri.T123500, Potri.005G011800, Potri.008G059800, Potri.019G103700, Potri.008G084400, Potri.013G046700, Potri.005G165100, Potri.003G113400, Potri.014G093100, Potri.010G062900, Potri.005G012300, Potri.005G214800, Potri.004G139100,
Potri.018G119800, Potri.003G137400, Potri.004G221800, Potri.016G005800, Potri.010G058500, Potri.001G470400, Potri.010G140900, Potri.010G136500, Potri.008G044000, Potri.016G096000, Potri.007G101000, Potri.010G058600, Potri.011G164700, Potri.001G248100, Potri.T037800, Potri.014G124700, Potri.001G088800, Potri.001G264400, Potri.018G115600, Potri.002G218900, Potri.006G075700, Potri.008G010200, Potri.007G024100, Potri.011G149700, Potri.001G116700,
Potri.009G041700, Potri.001G466000, Potri.005G083700, Potri.006G002800, Potri.010G205700, Potri.015G040100, Potri.007G068700, Potri.016G125800, Potri.001G296400, Potri.014G180300, Potri.007G000600, Potri.008G018800, Potri.001G194400, Potri.001G164700, Potri.006G063300, Potri.018G006700, Potri.009G078100, Potri.007G016000, Potri.012G119000, Potri.002G115200, Potri.014G164900, Potri.007G031600

Regulon: Potri.012G138900 targets
